Organism: Glycine max
Source: MapMan bin assignment (MapMan store resource 533)

IscA1-IscA2 scaffold heterodimer (4):
glyma.10g072200, LOC100527785, LOC100777750, LOC100792861

Scaffold protein (1):
LOC100804713

Factor (2):
LOC100802953, LOC100817299

Factor (2):
glyma.01g212000, LOC100804156

Chaperone (4):
- LOC100796791 (heat shock 70 kDa protein, mitochondrial)
- LOC100804559 (Hsp 70 family protein)
- LOC100811003 (heat shock 70 kDa protein, mitochondrial)
- LOC100814039 (heat shock 70 kDa protein, mitochondrial)

Chaperone (2):
- LOC100798830 (iron-sulfur cluster co-chaperone protein HscB homolog)
- LOC100805173 (iron-sulfur cluster co-chaperone protein HscB homolog)

MapMan bin: Coenzyme metabolism > iron-sulfur cluster assembly machinery > mitochondrial ISC system > transfer phase
Identifier: 7.11.2.2
Parent bin: Coenzyme metabolism > iron-sulfur cluster assembly machinery > mitochondrial ISC system
Child terms with annotated genes: Coenzyme metabolism > iron-sulfur cluster assembly machinery > mitochondrial ISC system > transfer phase > IscA1-IscA2 scaffold heterodimer (4); Coenzyme metabolism > iron-sulfur cluster assembly machinery > mitochondrial ISC system > transfer phase > scaffold protein (NFU4/5) (1); Coenzyme metabolism > iron-sulfur cluster assembly machinery > mitochondrial ISC system > transfer phase > assembly factor (INDL) (2); Coenzyme metabolism > iron-sulfur cluster assembly machinery > mitochondrial ISC system > transfer phase > assembly factor (COG0354m/IBA57.1) (2); Coenzyme metabolism > iron-sulfur cluster assembly machinery > mitochondrial ISC system > transfer phase > chaperone (HSCA) (4); Coenzyme metabolism > iron-sulfur cluster assembly machinery > mitochondrial ISC system > transfer phase > chaperone (HSCB) (2)
